Organism: Tolypocladium paradoxum. Proteins placed by automatic annotation (unreviewed entries).

Other members. Genes: TPAR_04386 (A0A2S4KYZ5)

Pathway: N-glycan degradation (glycan metabolism) in Tolypocladium paradoxum.
